# FASLG
Organism: Sus scrofa
Protein name: Tumor necrosis factor ligand superfamily member 6

Receptors in cell-cell communication lists:
- FAS (Tumor necrosis factor receptor superfamily member 6): listed by ConnectomeDB2025; inferred from the human pair; PMID 12887920, 9126929, 9228058